Organism: Corynebacterium matruchotii ATCC 14266. Proteins placed by automatic annotation (unreviewed entries).

Member: D-alanine--D-alanine ligase (EC 6.3.2.4). Genes: ddl (HMPREF0299_5244, E0DHT8)
  2 D-alanine + ATP = D-alanyl-D-alanine + ADP + phosphate + H(+) [RHEA:11224]
Member: UDP-N-acetylmuramate dehydrogenase (EC 1.3.1.98). Genes: murB (HMPREF0299_5877, E0DC32)
  UDP-N-acetyl-alpha-D-muramate + NADP(+) = UDP-N-acetyl-3-O-(1-carboxyvinyl)-alpha-D-glucosamine + NADPH + H(+) [RHEA:12248]
Member: glutamate racemase (EC 5.1.1.3). Genes: murI (HMPREF0299_7136, E0DGY1)
  L-glutamate = D-glutamate [RHEA:12813]
Member: UDP-N-acetylmuramoyl-L-alanine--D-glutamate ligase (EC 6.3.2.9). Genes: murD (HMPREF0299_6824, E0DG30)
  UDP-N-acetyl-alpha-D-muramoyl-L-alanine + D-glutamate + ATP = UDP-N-acetyl-alpha-D-muramoyl-L-alanyl-D-glutamate + ADP + phosphate + H(+) [RHEA:16429]
Member: UDP-N-acetylglucosamine 1-carboxyvinyltransferase (EC 2.5.1.7). Genes: murA (HMPREF0299_7680, E0DE07)
  phosphoenolpyruvate + UDP-N-acetyl-alpha-D-glucosamine = UDP-N-acetyl-3-O-(1-carboxyvinyl)-alpha-D-glucosamine + phosphate [RHEA:18681]
Member: UDP-N-acetylmuramate--L-alanine ligase (EC 6.3.2.8). Genes: murC (HMPREF0299_6820, E0DG26)
  UDP-N-acetyl-alpha-D-muramate + L-alanine + ATP = UDP-N-acetyl-alpha-D-muramoyl-L-alanine + ADP + phosphate + H(+) [RHEA:23372]
Member: UDP-N-acetylmuramoyl-L-alanyl-D-glutamate--2,6-diaminopimelate ligase (EC 6.3.2.13). Genes: murE (HMPREF0299_6827, E0DG33)
  UDP-N-acetyl-alpha-D-muramoyl-L-alanyl-D-glutamate + meso-2,6-diaminopimelate + ATP = UDP-N-acetyl-alpha-D-muramoyl-L-alanyl-gamma-D-glutamyl-meso-2,6-diaminopimelate + ADP + phosphate + H(+) [RHEA:23676]
Member: peptidoglycan glycosyltransferase (EC 2.4.99.28). Genes: ftsW (HMPREF0299_6823, E0DG28)
  [GlcNAc-(1->4)-Mur2Ac(oyl-L-Ala-gamma-D-Glu-L-Lys-D-Ala-D-Ala)](n)-di-trans,octa-cis-undecaprenyl diphosphate + beta-D-GlcNAc-(1->4)-Mur2Ac(oyl-L-Ala-gamma-D-Glu-L-Lys-D-Ala-D-Ala)-di-trans,octa-cis-undecaprenyl diphosphate = [GlcNAc-(1->4)-Mur2Ac(oyl-L-Ala-gamma-D-Glu-L-Lys-D-Ala-D-Ala)](n+1)-di-trans,octa-cis-undecaprenyl diphosphate + di-trans,octa-cis-undecaprenyl diphosphate + H(+) [RHEA:23708]
Member: UDP-N-acetylmuramoyl-tripeptide--D-alanyl-D-alanine ligase (EC 6.3.2.10). Genes: murF (HMPREF0299_6826, E0DG32)
  D-alanyl-D-alanine + UDP-N-acetyl-alpha-D-muramoyl-L-alanyl-gamma-D-glutamyl-meso-2,6-diaminopimelate + ATP = UDP-N-acetyl-alpha-D-muramoyl-L-alanyl-gamma-D-glutamyl-meso-2,6-diaminopimeloyl-D-alanyl-D-alanine + ADP + phosphate + H(+) [RHEA:28374]
Member: phospho-N-acetylmuramoyl-pentapeptide-transferase (EC 2.7.8.13). Genes: mraY (HMPREF0299_6825, E0DG31)
  UDP-N-acetyl-alpha-D-muramoyl-L-alanyl-gamma-D-glutamyl-meso-2,6-diaminopimeloyl-D-alanyl-D-alanine + di-trans,octa-cis-undecaprenyl phosphate = di-trans,octa-cis-undecaprenyl diphospho-N-acetyl-alpha-D-muramoyl-L-alanyl-D-glutamyl-meso-2,6-diaminopimeloyl-D-alanyl-D-alanine + UMP [RHEA:28386]
Member: undecaprenyldiphospho-muramoylpentapeptide beta-N-acetylglucosaminyltransferase (EC 2.4.1.227). Genes: murG (HMPREF0299_6821, E0DG27)
  di-trans,octa-cis-undecaprenyl diphospho-N-acetyl-alpha-D-muramoyl-L-alanyl-D-glutamyl-meso-2,6-diaminopimeloyl-D-alanyl-D-alanine + UDP-N-acetyl-alpha-D-glucosamine = di-trans,octa-cis-undecaprenyl diphospho-[N-acetyl-alpha-D-glucosaminyl-(1->4)]-N-acetyl-alpha-D-muramoyl-L-alanyl-D-glutamyl-meso-2,6-diaminopimeloyl-D-alanyl-D-alanine + UDP + H(+) [RHEA:31227]
Member: lipid II isoglutaminyl synthase (glutamine-hydrolyzing) (EC 6.3.5.13); glutaminase (EC 3.5.1.2). Genes: gatD (HMPREF0299_5813, E0DBW9)
  beta-D-GlcNAc-(1->4)-Mur2Ac(oyl-L-Ala-gamma-D-Glu-L-Lys-D-Ala-D-Ala)-di-trans,octa-cis-undecaprenyl diphosphate + L-glutamine + ATP + H2O = beta-D-GlcNAc-(1->4)-Mur2Ac(oyl-L-Ala-D-isoglutaminyl-L-Lys-D-Ala-D-Ala)-di-trans,octa-cis-undecaprenyl diphosphate + L-glutamate + ADP + phosphate + H(+) [RHEA:57928]
  L-glutamine + H2O = L-glutamate + NH4(+) [RHEA:15889]
Member: lipid II isoglutaminyl synthase (glutamine-hydrolyzing) (EC 6.3.5.13). Genes: murT (HMPREF0299_5814, E0DBX0)
  beta-D-GlcNAc-(1->4)-Mur2Ac(oyl-L-Ala-gamma-D-Glu-L-Lys-D-Ala-D-Ala)-di-trans,octa-cis-undecaprenyl diphosphate + L-glutamine + ATP + H2O = beta-D-GlcNAc-(1->4)-Mur2Ac(oyl-L-Ala-D-isoglutaminyl-L-Lys-D-Ala-D-Ala)-di-trans,octa-cis-undecaprenyl diphosphate + L-glutamate + ADP + phosphate + H(+) [RHEA:57928]
  beta-D-GlcNAc-(1->4)-Mur2Ac(oyl-L-Ala-gamma-D-Glu-L-Lys-D-Ala-D-Ala)-di-trans,octa-cis-undecaprenyl diphosphate + ATP = beta-D-GlcNAc-(1->4)-Mur2Ac(oyl-L-Ala-gamma-D-O-P-Glu-L-Lys-D-Ala-D-Ala)-di-trans,octa-cis-undecaprenyl diphosphate + ADP [RHEA:59488]
  beta-D-GlcNAc-(1->4)-Mur2Ac(oyl-L-Ala-gamma-D-O-P-Glu-L-Lys-D-Ala-D-Ala)-di-trans,octa-cis-undecaprenyl diphosphate + NH4(+) = beta-D-GlcNAc-(1->4)-Mur2Ac(oyl-L-Ala-D-isoglutaminyl-L-Lys-D-Ala-D-Ala)-di-trans,octa-cis-undecaprenyl diphosphate + phosphate + H(+) [RHEA:57932]
Other members. Genes: HMPREF0299_6081 (E0DCN1), HMPREF0299_7095 (E0DGU2)

Pathway: peptidoglycan biosynthesis (cell wall biogenesis) in Corynebacterium matruchotii ATCC 14266.
